Methanobrevibacter gottschalkii (mohammadrezazargar/cowmunity1.0): Phenylpropanoid biosynthesis
Organism: Methanobrevibacter gottschalkii
4 reactions and 1 gene.
The model file names no subsystems; reactions are grouped by the subsystem or pathway that their identifiers have in BiGG, VMH, KEGG or MetaCyc, so a group may be only a fragment of its pathway.

1. Coniferyl aldehyde:NAD oxidoreductase (rxn03970_c0), EC 1.2.1.68
   H2O + NAD + Ferulaldehyde <=> NADH + 2 H+ + Ferulate  (cytosol_0)
   Genes: fig|190974.3.peg.1616

2. Coniferyl aldehyde:NADP oxidoreductase (rxn03971_c0), EC 1.2.1.68
   H2O + NADP + Ferulaldehyde <=> NADPH + 2 H+ + Ferulate  (cytosol_0)
   Genes: fig|190974.3.peg.1616

3. sinapoyl aldehyde:NAD oxidoreductase (rxn05142_c0), EC 1.2.1.68
   H2O + NAD + Sinapaldehyde <=> NADH + 2 H+ + Sinapate  (cytosol_0)
   Genes: fig|190974.3.peg.1616

4. sinapoyl aldehyde:NADP oxidoreductase (rxn05143_c0), EC 1.2.1.68
   H2O + NADP + Sinapaldehyde <=> NADPH + 2 H+ + Sinapate  (cytosol_0)
   Genes: fig|190974.3.peg.1616